A KEGG organism pathway
Organism: Sphingomonas suaedae (Prokaryotes > Bacteria > Alphaproteobacteria > Sphingomonas)
Projected from a reference pathway through KEGG orthologs, so not all of it need apply to this organism.

## Reaction sequence 1
(1) Oxaloacetate + Acetyl-CoA <=> Citrate. Citrate + CoA <=> Acetyl-CoA + H2O + Oxaloacetate (R00351, EC 2.3.3.1). Catalysed by citrate synthase: gltA (FPZ54_08040).
(2) Citrate <=> Isocitrate. Citrate <=> cis-Aconitate + H2O (R01325, EC 4.2.1.3). Catalysed by aconitate hydratase A / 2-methylisocitrate dehydratase: acnA (FPZ54_08745). Then: Isocitrate <=> cis-Aconitate + H2O (R01900, EC 4.2.1.3). Catalysed by aconitate hydratase A / 2-methylisocitrate dehydratase: acnA. Alternatively: Citrate <=> Isocitrate (R01324, EC 4.2.1.3). Catalysed by aconitate hydratase A / 2-methylisocitrate dehydratase: acnA.
(3) Isocitrate => 2-Oxoglutarate. Isocitrate + NADP+ <=> Oxalosuccinate + NADPH + H+ (R01899, EC 1.1.1.42). Catalysed by isocitrate dehydrogenase: FPZ54_04980. Then: Oxalosuccinate <=> 2-Oxoglutarate + CO2 (R00268, EC 1.1.1.42). Catalysed by isocitrate dehydrogenase: FPZ54_04980. Alternatively: Isocitrate + NADP+ <=> 2-Oxoglutarate + CO2 + NADPH + H+ (R00267, EC 1.1.1.42). Catalysed by isocitrate dehydrogenase: FPZ54_04980.

## Reaction sequence 2
(1) Pyruvate + Thiamin diphosphate => 2-(alpha-Hydroxyethyl)thiamine diphosphate. Pyruvate + Thiamin diphosphate <=> 2-(alpha-Hydroxyethyl)thiamine diphosphate + CO2 (R00014, EC 1.2.4.1). Catalysed by pyruvate dehydrogenase E1 component subunit alpha: pdhA (FPZ54_02335); pyruvate dehydrogenase E1 component subunit beta: FPZ54_02340.
(2) 2-(alpha-Hydroxyethyl)thiamine diphosphate + Enzyme N6-(lipoyl)lysine <=> [Dihydrolipoyllysine-residue acetyltransferase] S-acetyldihydrolipoyllysine + Thiamin diphosphate (R03270, EC 1.2.4.1). Catalysed by pyruvate dehydrogenase E1 component subunit alpha: pdhA; pyruvate dehydrogenase E1 component subunit beta: FPZ54_02340.
(3) [Dihydrolipoyllysine-residue acetyltransferase] S-acetyldihydrolipoyllysine <=> Acetyl-CoA + Enzyme N6-(dihydrolipoyl)lysine. Acetyl-CoA + Enzyme N6-(dihydrolipoyl)lysine <=> CoA + [Dihydrolipoyllysine-residue acetyltransferase] S-acetyldihydrolipoyllysine (R02569, EC 2.3.1.12). Catalysed by pyruvate dehydrogenase E2 component (dihydrolipoyllysine-residue acetyltransferase): FPZ54_01050.
  Alternative to steps 1-3: Pyruvate => Acetyl-CoA. Pyruvate + CoA + NAD+ <=> Acetyl-CoA + CO2 + NADH + H+ (R00209, EC 1.2.1.104). Catalysed by pyruvate dehydrogenase E1 component subunit alpha: pdhA; pyruvate dehydrogenase E1 component subunit beta: FPZ54_02340; dihydrolipoyl dehydrogenase: lpdA (FPZ54_01070), lpdA (FPZ54_09705); pyruvate dehydrogenase E2 component (dihydrolipoyllysine-residue acetyltransferase): FPZ54_01050. Alternatively: 2 Reduced ferredoxin + Acetyl-CoA + CO2 + 2 H+ <=> 2 Oxidized ferredoxin + Pyruvate + CoA (R01196, EC 1.2.7.11). Catalysed by 2-oxoglutarate/2-oxoacid ferredoxin oxidoreductase subunit alpha: FPZ54_04130; 2-oxoglutarate/2-oxoacid ferredoxin oxidoreductase subunit beta: FPZ54_04135.
(4) Enzyme N6-(dihydrolipoyl)lysine <=> Enzyme N6-(lipoyl)lysine. Enzyme N6-(dihydrolipoyl)lysine + NAD+ <=> Enzyme N6-(lipoyl)lysine + NADH + H+ (R07618, EC 1.8.1.4). Catalysed by dihydrolipoyl dehydrogenase: lpdA.

## Reaction sequence 3 (genes listed for only part of it)
(1) Acetyl-CoA + Oxaloacetate <=> Citrate. Reaction R00351 (gltA), as in step 1 of reaction sequence 1.
(2) Citrate <=> Isocitrate. Reaction R01325 (acnA), as in step 2 of reaction sequence 1. Then: Reaction R01900 (acnA), as in step 2 of reaction sequence 1. Alternatively: Reaction R01324 (acnA), as in step 2 of reaction sequence 1.
(3) Isocitrate => 2-Oxoglutarate. Reaction R01899 (FPZ54_04980), as in step 3 of reaction sequence 1. Then: Reaction R00268 (FPZ54_04980), as in step 3 of reaction sequence 1. Alternatively: Reaction R00267 (FPZ54_04980), as in step 3 of reaction sequence 1.
(4) 2-Oxoglutarate + Enzyme N6-(lipoyl)lysine => [Dihydrolipoyllysine-residue succinyltransferase] S-succinyldihydrolipoyllysine. 2-Oxoglutarate + Thiamin diphosphate <=> 3-Carboxy-1-hydroxypropyl-ThPP + CO2 (R00621, EC 1.2.4.2). Catalysed by 2-oxoglutarate dehydrogenase E1 component: FPZ54_09690. Then: 3-Carboxy-1-hydroxypropyl-ThPP + Enzyme N6-(lipoyl)lysine <=> [Dihydrolipoyllysine-residue succinyltransferase] S-succinyldihydrolipoyllysine + Thiamin diphosphate (R03316, EC 1.2.4.2). Catalysed by 2-oxoglutarate dehydrogenase E1 component: FPZ54_09690. Alternatively: 2-Oxoglutarate + Enzyme N6-(lipoyl)lysine <=> [Dihydrolipoyllysine-residue succinyltransferase] S-succinyldihydrolipoyllysine + CO2 (R01700, EC 1.2.4.2). Catalysed by 2-oxoglutarate dehydrogenase E1 component: FPZ54_09690.
(5) [Dihydrolipoyllysine-residue succinyltransferase] S-succinyldihydrolipoyllysine <=> Succinyl-CoA + Enzyme N6-(dihydrolipoyl)lysine. Succinyl-CoA + Enzyme N6-(dihydrolipoyl)lysine <=> CoA + [Dihydrolipoyllysine-residue succinyltransferase] S-succinyldihydrolipoyllysine (R02570, EC 2.3.1.61). Catalysed by 2-oxoglutarate dehydrogenase E2 component (dihydrolipoamide succinyltransferase): odhB (FPZ54_09695).
(6) Enzyme N6-(dihydrolipoyl)lysine <=> Enzyme N6-(lipoyl)lysine. Reaction R07618 (lpdA), as in step 4 of reaction sequence 2.
  Alternative to steps 4-5: 2-Oxoglutarate <=> Succinyl-CoA. 2 Reduced ferredoxin + Succinyl-CoA + CO2 + 2 H+ <=> 2 Oxidized ferredoxin + 2-Oxoglutarate + CoA (R01197, EC 1.2.7.11, 1.2.7.3). Catalysed by 2-oxoglutarate/2-oxoacid ferredoxin oxidoreductase subunit alpha: FPZ54_04130; 2-oxoglutarate/2-oxoacid ferredoxin oxidoreductase subunit beta: FPZ54_04135.
(7) Succinyl-CoA <=> Succinate. ATP + Succinate + CoA <=> ADP + Orthophosphate + Succinyl-CoA (R00405, EC 6.2.1.5). Catalysed by succinyl-CoA synthetase alpha subunit: sucD (FPZ54_09685); succinyl-CoA synthetase beta subunit: sucC (FPZ54_15435).
(8) Succinate <=> Fumarate. Quinone + Succinate <=> Hydroquinone + Fumarate (R02164, EC 1.3.5.1). Catalysed by succinate dehydrogenase flavoprotein subunit: FPZ54_09610; succinate dehydrogenase iron-sulfur subunit: FPZ54_09650; succinate dehydrogenase cytochrome b subunit: sdhC (FPZ54_09600); succinate dehydrogenase membrane anchor subunit: sdhD (FPZ54_09605).
(9) Fumarate <=> (S)-Malate. (S)-Malate <=> Fumarate + H2O (R01082, EC 4.2.1.2). Catalysed by fumarate hydratase, class I: FPZ54_18475; fumarate hydratase, class II: fumC (FPZ54_08630).
(10) (S)-Malate => Oxaloacetate. Reaction R00342 or R00361. No gene is listed for this step.

## Further reactions
  Oxaloacetate => Phosphoenolpyruvate. ATP + Oxaloacetate <=> ADP + Phosphoenolpyruvate + CO2 (R00341, EC 4.1.1.49). Catalysed by phosphoenolpyruvate carboxykinase (ATP): FPZ54_18910.

This pathway is Citrate cycle (TCA cycle) - Sphingomonas suaedae.
KEGG pathway ssua00020
Class: Metabolism > Carbohydrate metabolism

## Modules complete in this genome
  Citrate cycle, first carbon oxidation, oxaloacetate => 2-oxoglutarate (M00010)
  Gluconeogenesis, oxaloacetate => fructose-6P (M00003)
  Pyruvate oxidation, pyruvate => acetyl-CoA (M00307)
